# Biosynthesis of various antibiotics - Rothia terrae
KEGG pathway rter00998
Organism: Rothia terrae (Prokaryotes > Bacteria > Actinomycetota > Rothia)
The steps and any description are KEGG's general ones. This genome's genes are matched to them by orthology.
Class: Metabolism > Biosynthesis of other secondary metabolites

[Reactions]
* Anthraniloyl-CoA => 2-Methylquinolin-4-ol. Anthraniloyl-CoA + 2 Malonyl-CoA <=> 2-Methylquinolin-4-ol + 3 CO2 + 3 CoA (R12049, EC 2.3.1.-). Catalysed by acyl carrier protein: IDM49_05185.
* O-Phospho-L-serine => N-[(2S)-2-Amino-2-carboxyethyl]-L-glutamate. O-Phospho-L-serine + L-Glutamate <=> N-[(2S)-2-Amino-2-carboxyethyl]-L-glutamate + Orthophosphate (R11705, EC 2.5.1.140). Catalysed by N-(2-amino-2-carboxyethyl)-L-glutamate synthase: IDM49_01435.
